Clavibacter michiganensis subsp. michiganensis VQ143

Carbohydrate-active enzymes of this genome, by CAZy family (locus or protein name [GenBank protein]).
Taxonomy ID: 33013
Lineage: cellular organisms; Bacteria; Bacillati; Actinomycetota; Actinomycetes; Micrococcales; Microbacteriaceae; Clavibacter; Clavibacter michiganensis
Glycoside Hydrolases (GH) in 44 proteins; GlycosylTransferases (GT) in 47 proteins; Carbohydrate Esterases (CE) in 3 proteins; Carbohydrate-Binding Modules (CBM) in 9 proteins

GH1
  KN218_11345 [QXP02168.1]
  KN218_04285 [QXP03639.1]
GH2
  KN218_00730 [QXP02987.1]
  KN218_10655 [QXP02038.1]
  KN218_01490 [QXP03127.1]
GH3
  KN218_05105 [QXP03790.1]
  KN218_01210 [QXP03075.1]
  KN218_04635 [QXP03700.1]
GH4
  KN218_01455 [QXP03121.1]
GH13
  KN218_06955 [QXP04329.1]
  KN218_07125 (TreY) [QXP04163.1]
  KN218_08605 (TreS) [QXP01659.1]
  KN218_12015 (TreS) [QXP02290.1]
  KN218_02430 [QXP03296.1]
  KN218_14220 [QXP02695.1]
  KN218_12755 (fragment) [QXP02426.1]
GH15
  KN218_05270 [QXP03819.1]
  KN218_04040 [QXP03595.1]
GH26
  KN218_11365 (OpgC) [QXP02171.1]
  KN218_13645 [QXP02591.1]
  KN218_13650 [QXP02592.1]
GH28
  KN218_14600 [QXP02764.1]
GH31
  KN218_01525 [QXP03133.1]
GH32
  KN218_02900 [QXP03381.1]
GH35
  KN218_13690 [QXP02600.1]
GH36
  KN218_01305 [QXP03094.1]
GH38
  KN218_06250 [QXP04001.1]
  KN218_01450 [QXP03120.1]
GH43
  KN218_11135 [QXP02132.1]
GH51
  KN218_01275 [QXP03088.1]
  KN218_12285 [QXP02340.1]
GH68
  KN218_02905 [QXP03382.1]
GH95
  KN218_01125 [QXP04261.1]
GH127
  KN218_03845 [QXP03557.1]
GH184
  KN218_15350 [QXP04474.1]
  KN218_13740 [QXP02610.1]
GHnc
  KN218_14125 [QXP02680.1]
GT1
  KN218_00845 [QXP03007.1]
  KN218_02275 [QXP03271.1]
GT2
  KN218_06350 [QXP04020.1]
  KN218_06700 [QXP04086.1]
  KN218_10485 [QXP02006.1]
  KN218_11565 [QXP02208.1]
  KN218_08045 [QXP01554.1]
  KN218_04980 [QXP03767.1]
  KN218_11710 [QXP02234.1]
  KN218_04975 [QXP03766.1]
  KN218_11380 [QXP02173.1]
  KN218_04990 [QXP03769.1]
  KN218_05050 [QXP03780.1]
  KN218_05005 [QXP03772.1]
  KN218_04995 [QXP03770.1]
GT2+GT2
  KN218_04005 [QXP03588.1]
GT4
  KN218_03975 [QXP03582.1]
  KN218_04930 [QXP03757.1]
  KN218_03450 [QXP03482.1]
  KN218_07995 [QXP01546.1]
  KN218_08595 [QXP01657.1]
  KN218_13610 [QXP02585.1]
  KN218_08020 [QXP01549.1]
  KN218_15045 [QXP02844.1]
  KN218_03965 [QXP03580.1]
  KN218_04765 [QXP03725.1]
  KN218_08625 (GlgA) [QXP01663.1]
  KN218_03455 [QXP03483.1]
  KN218_02270 [QXP03270.1]
  KN218_00970 [QXP03029.1]
GT9
  KN218_13550 [QXP02573.1]
  KN218_13600 [QXP02583.1]
  KN218_13665 [QXP02595.1]
GT20
  KN218_05335 [QXP03832.1]
GT28
  KN218_09360 (MurG) [QXP01800.1]
GT35
  KN218_06960 (GlgP) [QXP04132.1]
GT39
  KN218_12030 [QXP02293.1]
GT51
  KN218_04480 [QXP03674.1]
  KN218_04455 [QXP03670.1]
GT94
  KN218_04010 [QXP03589.1]
GT119
  KN218_09365 (FtsW) [QXP01801.1]
  KN218_00105 [QXP02883.1]
GTnc
  KN218_06360 [QXP04022.1]
  KN218_13605 [QXP02584.1]
  KN218_03615 [QXP03513.1]
  KN218_02500 [QXP03306.1]
  KN218_08035 [QXP01552.1]
CE7
  KN218_00865 [QXP03011.1]
CE14
  KN218_11310 (McA) [QXP04371.1]
  KN218_10985 [QXP02103.1]
CBM22+GH10
  KN218_08400 [QXP01620.1]
CBM48+GH13
  KN218_06970 [QXP04134.1]
  KN218_06950 (GlgB) [QXP04131.1]
  KN218_07130 (GlgX) [QXP04164.1]
  KN218_07120 (TreZ) [QXP04162.1]
  KN218_03690 (GlgX) [QXP03528.1]
CBM50
  KN218_01930 [QXP03206.1]
CBM50+CBM50+CBM50+GH184
  KN218_09425 [QXP01813.1]
CBM63
  KN218_07390 [QXP04211.1]